# Cytoskeleton organisation > microfilament network > myosin microfilament-based motor protein activities > myosin adaptor protein (MadB)

Organism: Zea mays
Source: MapMan bin assignment (MapMan store resource 537)

Genes assigned to this bin (5):
LOC100191388, LOC103630218, LOC103632340, LOC103633129, LOC103641203

Identifier: 20.2.4.5
Parent bin: Cytoskeleton organisation > microfilament network > myosin microfilament-based motor protein activities
